# Lipid metabolism > fatty acid biosynthesis > acetyl-CoA carboxylation > polymeric acetyl-CoA carboxylase complex > carboxyltransferase subunit beta

Organism: Vaccinium macrocarpon
Source: MapMan bin assignment (PLAZA 5.0)

Genes assigned to this bin (2):
- vmacro13610
- vmacro13611

Identifier: 5.1.3.2.2
Parent bin: Lipid metabolism > fatty acid biosynthesis > acetyl-CoA carboxylation > polymeric acetyl-CoA carboxylase complex
